EMBL GEMs Lactobacillus curieae CCTCC M 2011381: Pentose phosphate pathway
Organism: Lactobacillus curieae CCTCC M 2011381
8 reactions and 8 genes.
The model file names no subsystems; reactions are grouped by the subsystem or pathway that their identifiers have in BiGG, VMH, KEGG or MetaCyc, so a group may be only a fragment of its pathway.

1. 2-dehydro-3-deoxy-phosphogluconate aldolase, EC 4.1.2.55
   2-Dehydro-3-deoxy-D-gluconate 6-phosphate → Glyceraldehyde 3-phosphate + Pyruvate  (cytosol)
   Genes: WP_035166178.1

2. Transketolase, EC 2.2.1.1
   D-Erythrose 4-phosphate + D-Xylulose 5-phosphate ⇌ D-Fructose 6-phosphate + Glyceraldehyde 3-phosphate  (cytosol)

3. Glucose 6-phosphate dehydrogenase, EC 1.1.1.49
   D-Glucose 6-phosphate + NADP+ ⇌ 6-phospho-D-glucono-1,5-lactone + H+ + NADPH  (cytosol)
   Genes: WP_035167716.1

4. 6-phosphogluconolactonase, EC 3.1.1.31
   6-phospho-D-glucono-1,5-lactone + H2O → 6-Phospho-D-gluconate + H+  (cytosol)
   Genes: WP_035167823.1

5. Phosphogluconate dehydrogenase, EC 1.1.1.44
   6-Phospho-D-gluconate + NADP+ → CO2 + NADPH + D-Ribulose 5-phosphate  (cytosol)
   Genes: WP_035167715.1 or WP_035167756.1

6. Ribulose 5-phosphate 3-epimerase, EC 5.1.3.1
   D-Ribulose 5-phosphate ⇌ D-Xylulose 5-phosphate  (cytosol)
   Genes: WP_035167223.1

7. Ribose-5-phosphate isomerase, EC 5.3.1.6
   Alpha-D-Ribose 5-phosphate ⇌ D-Ribulose 5-phosphate  (cytosol)
   Genes: WP_035167605.1

8. Glucose 6 phosphate isomerase, EC 5.3.1.9
   D-Glucose 6-phosphate ⇌ Beta D glucose 6 phosphate  (cytosol)
   Genes: WP_035165850.1